(R)-pantothenate biosynthesis in Planctopirus hydrillae

Class: Cofactor biosynthesis. Proteins placed by automatic annotation (unreviewed entries).

Sub-pathway: (R)-pantoate from 3-methyl-2-oxobutanoate
Step 1 of 2: 3-methyl-2-oxobutanoate hydroxymethyltransferase (EC 2.1.2.11). Genes: panB (A6X21_19260, A0A1C3EH41)
  (6R)-5,10-methylene-5,6,7,8-tetrahydrofolate + 3-methyl-2-oxobutanoate + H2O = 2-dehydropantoate + (6S)-5,6,7,8-tetrahydrofolate [RHEA:11824]
Step 2 of 2: 2-dehydropantoate 2-reductase (EC 1.1.1.169). Genes: A6X21_22810 (A0A1C3ECQ9)
  (R)-pantoate + NADP(+) = 2-dehydropantoate + NADPH + H(+) [RHEA:16233]

Sub-pathway: beta-alanine from L-aspartate
Step 1 of 1: aspartate 1-decarboxylase (EC 4.1.1.11). Genes: panD (A6X21_10315, A0A1C3E703)
  L-aspartate + H(+) = beta-alanine + CO2 [RHEA:19497]

Sub-pathway: (R)-pantothenate from (R)-pantoate and beta-alanine
Step 1 of 1: pantoate--beta-alanine ligase (AMP-forming) (EC 6.3.2.1). Genes: panC (A6X21_13820, A0A1C3E3X9)
  (R)-pantoate + beta-alanine + ATP = (R)-pantothenate + AMP + diphosphate + H(+) [RHEA:10912]
